TRNA-queuosine biosynthesis in Pseudoduganella armeniaca

Class: tRNA modification. Proteins placed by automatic annotation (unreviewed entries).

Member: preQ1 synthase (EC 1.7.1.13). Genes: queF (C9I28_25855, A0A2R4CGH4)
  7-aminomethyl-7-carbaguanine + 2 NADP(+) = 7-cyano-7-carbaguanine + 2 NADPH + 3 H(+) [RHEA:13409]
Member: tRNA-guanosine(34) preQ1 transglycosylase (EC 2.4.2.29). Genes: tgt (C9I28_03245, A0A2R4C5E3)
  7-aminomethyl-7-carbaguanine + guanosine(34) in tRNA = 7-aminomethyl-7-carbaguanosine(34) in tRNA + guanine [RHEA:24104]
Member: S-adenosylmethionine:tRNA ribosyltransferase-isomerase (EC 2.4.99.17). Genes: queA (C9I28_03240, A0A2R4C5E7)
  7-aminomethyl-7-carbaguanosine(34) in tRNA + S-adenosyl-L-methionine = epoxyqueuosine(34) in tRNA + adenine + L-methionine + 2 H(+) [RHEA:32155]
Member: epoxyqueuosine reductase (EC 1.17.99.6). Genes: queG (C9I28_24770, A0A2R4CIT2)
  epoxyqueuosine(34) in tRNA + AH2 = queuosine(34) in tRNA + A + H2O [RHEA:32159]
